Staphylococcus epidermidis HD12-4
=================================

Carbohydrate-active enzymes of this genome, by CAZy family (locus or protein name [GenBank protein]).
Taxonomy ID: 1282
Lineage: cellular organisms; Bacteria; Bacillati; Bacillota; Bacilli; Caryophanales; Staphylococcaceae; Staphylococcus
Glycoside Hydrolases (GH) in 12 proteins; GlycosylTransferases (GT) in 20 proteins; Carbohydrate Esterases (CE) in 2 proteins; Carbohydrate-Binding Modules (CBM) in 4 proteins

GH1 (1): H6K55_03695 (LacG) [QRL37598.1]
GH13 (1): H6K55_06700 [QRL35965.1]
GH25 (1): H6K55_11760 [QRL36902.1]
GH32 (1): H6K55_04390 [QRL37723.1]
GH73 (5): H6K55_01595 [QRL37208.1]; H6K55_03210 [QRL37505.1]; H6K55_05480 [QRL37889.1]; H6K55_05290 [QRL37857.1]; H6K55_09000 [QRL36408.1]
GH170 (1): H6K55_03175 [QRL37499.1]
GHnc (2): H6K55_02075 [QRL37293.1]; H6K55_04135 [QRL37679.1]
GT2 (4): H6K55_10575 [QRL36695.1]; H6K55_01455 (PgaC) [QRL37185.1]; H6K55_10275 [QRL36636.1]; H6K55_02910 [QRL37447.1]
GT4 (7): H6K55_01540 (GtfA) [QRL37198.1]; H6K55_02470 [QRL37370.1]; H6K55_06900 (BshA) [QRL36003.1]; H6K55_11520 [QRL36860.1]; H6K55_10955 [QRL36766.1]; H6K55_02930 [QRL37451.1]; H6K55_11865 [QRL36921.1]
GT8 (1): H6K55_01545 (GtfB) [QRL37199.1]
GT26 (1): H6K55_10595 [QRL36699.1]
GT28 (2): H6K55_09150 [QRL36433.1]; H6K55_07065 [QRL36034.1]
GT51 (3): H6K55_04790 (SgtB) [QRL37795.1]; H6K55_06940 [QRL36011.1]; H6K55_05655 [QRL37922.1]
GT119 (2): H6K55_08695 [QRL36349.1]; H6K55_04190 [QRL37689.1]
CE4 (1): H6K55_01445 (IcaB) [QRL37183.1]
CE9 (1): H6K55_10290 (NagA) [QRL36639.1]
CBM50 (2): H6K55_06800 (EbpS) [QRL38025.1]; H6K55_09995 [QRL36587.1]
CBM50+CBM50 (1): H6K55_10485 [QRL36678.1]
CBM50+CBM50+CBM50 (1): H6K55_11525 (AaE) [QRL36861.1]